EMBL GEMs Desulfococcus oleovorans Hxd3: Amino Acid Metabolism
Organism: Desulfococcus oleovorans Hxd3
11 reactions and 10 genes.
The model file names no subsystems; reactions are grouped by the subsystem or pathway that their identifiers have in BiGG, VMH, KEGG or MetaCyc, so a group may be only a fragment of its pathway.

reaction | equation | compartment | EC | gene rule | PMID
L-alanine dehydrogenase | L-Alanine + H2O + NAD+ → H+ + NADH + Ammonium + Pyruvate | cytosol | 1.4.1.1 | WP_012174495.1 or WP_012174559.1 | -
Citramalate synthase | Acetyl-CoA + H2O + Pyruvate → CoA + H+ + Citramalate | cytosol | - | WP_012175456.1 | -
Citramalate dehydratase | Citramalate ⇌ H2O + Citraconate | cytosol | - | WP_012176571.1 and WP_012176572.1 | -
3-methylmalate hydratase | H2O + Citraconate ⇌ D-erythro-3-Methylmalate | cytosol | 4.2.1.35 | WP_012176571.1 and WP_012176572.1 | -
3-methylmalate dehydrogenase | NAD+ + D-erythro-3-Methylmalate → H+ + NADH + 2-methyl-3-oxosuccinate | cytosol | 1.1.1 | - | -
2-methyl-3-oxosuccinate decarboxylation | H+ + 2-methyl-3-oxosuccinate → 2-Oxobutanoate + CO2 | cytosol | 4.1.1.3 | none (spontaneous) | -
LL-diaminopimelate aminotransferase | LL-2,6-Diaminoheptanedioate + 2-Oxoglutarate → L-Glutamate + H+ + H2O + 2,3,4,5-Tetrahydrodipicolinate | cytosol | 2.6.1.83 | WP_012176193.1 | -
Ornithine transacetylase | N2-Acetyl-L-ornithine + L-Glutamate ⇌ N-Acetyl-L-glutamate + Ornithine | cytosol | 2.3.1.35 | WP_012173488.1 | -
Phenylacetate-CoA ligase (hydroxyphenylacetate) | ATP + CoA + 4-Hydroxyphenylacetate → AMP + Diphosphate + 4 Hydroxyphenylacetyl CoA C29H42N7O18P3S | cytosol | 6.2.1.- | WP_012174266.1 or WP_012175715.1 or WP_012175739.1 | -
Phenylacetate-CoA ligase (indoleacetate) | ATP + CoA + Indole 3 acetate → AMP + Diphosphate + S-2-(indol-3-yl)acetyl-CoA | cytosol | - | WP_012174266.1 or WP_012175715.1 or WP_012175739.1 | -
Phosphoserine:homoserine phosphotransferase | L-Homoserine + O-Phospho-L-serine → O-Phospho-L-homoserine + L-Serine | cytosol | - | - | -

Genes: WP_012174495.1, WP_012174559.1, WP_012176571.1, WP_012176572.1, WP_012175456.1, WP_012176193.1, WP_012173488.1, WP_012174266.1, WP_012175715.1, WP_012175739.1